One subsystem of AGORA2 Bacillus cereus subsp cytotoxis NVH 391 98, a genome-scale metabolic model of Bacillus cereus subsp cytotoxis NVH 391 98, version 2.01: 19 reactions and 28 genes.

reaction | equation | compartment | EC | gene rule | PMID
aldehyde dehydrogenase (aminoacetaldehyde, nad[c]) | Aminoacetaldehyde + H2O + NAD+ <=> Glycine + 2 H+ + NADH | cytosol | 1.2.1.3 | BCER98_RS05480 or BCER98_RS04295 or BCER98_RS05480 or BCER98_RS11350 or BCER98_RS07770 or BCER98_RS04295 | -
acetate kinase | Acetate + ATP <=> Acetyl phosphate + ADP | cytosol | 2.7.2.1 | ackA or ackA | -
phosphotransacetylase | Acetyl-CoA + phosphate <=> Acetyl phosphate + CoA | cytosol | 2.3.1.8 | pta or pta | -
(R)-Acetoin racemase | (R)-Acetoin <=> (S)-Acetoin | cytosol | - | rpe or rpe | -
2-Oxogluterate synthase | CO2 + NADH + Succinyl-CoA => 2-Oxoglutarate + CoA + NAD+ | cytosol | 1.2.4.2, 1.8.1.4, 2.3.1.61 | BCER98_RS05255 or odhB | -
alcohol dehydrogenase (glycerol) | D-Glyceraldehyde + H+ + NADH <=> Glycerol + NAD+ | cytosol | 1.1.1.1 | BCER98_RS07755 or BCER98_RS09915 or BCER98_RS08485 or BCER98_RS08395 or adhP | -
S lactate acetaldehyde lyase formate forming | L-lactate => Acetaldehyde + Formate | cytosol | - | deoC | -
acetaldehyde dehydrogenase (acetylating) | Acetaldehyde + CoA + NAD+ <=> Acetyl-CoA + H+ + NADH | cytosol | 1.2.1.10 | - | -
Acetyl-CoA:carbon-dioxide ligase (ADP-forming) | Acetyl-CoA + Carboxybiotin-carboxyl-carrier protein => Holocarboxylase (biotin covalent bound to Lys residue of apoC) + Malonyl-CoA | cytosol | 6.4.1.2 | accA and accD | -
D-Lactate Dehydrogenase | D-lactate + NAD+ <=> H+ + NADH + Pyruvate | cytosol | 1.1.1.28 | - | -
2-aceto-2-hydroxybutanoate synthase | 2-Oxobutanoate + H+ + Pyruvate => (S)-2-Aceto-2-hydroxybutanoate + CO2 | cytosol | 2.2.1.6 | ilvB | -
pyruvate formate lyase | CoA + Pyruvate => Acetyl-CoA + Formate | cytosol | 2.3.1.54 | pflB or pflA | -
L-Lactate dehydrogenase, irreversible | 2 Ferricytochrome c + L-lactate => 2 Ferrocytochrome C + 2 H+ + Pyruvate | cytosol | - | BCER98_RS18165 or BCER98_RS18165 or BCER98_RS17615 or BCER98_RS17615 or BCER98_RS07790 or BCER98_RS07790 | -
L-Lactate dehydrogenase (ubiquinone) | L-lactate + Ubiquinone-8 => Pyruvate + Ubiquinol-8 | cytosol | 1.1.2.3 | BCER98_RS07790 or BCER98_RS07790 or BCER98_RS17615 or BCER98_RS17615 or BCER98_RS18165 or BCER98_RS18165 | -
L-Lactate dehydrogenase (menaquinone) | L-lactate + Menaquinone 8 => Menaquinol 8 + Pyruvate | cytosol | 1.1.2.3 | BCER98_RS07790 or BCER98_RS07790 or BCER98_RS17615 or BCER98_RS17615 or BCER98_RS18165 or BCER98_RS18165 | -
Malic Enzyme (NADP) | L-malate + NADP+ => CO2 + NADPH + Pyruvate | cytosol | 1.1.1.40 | BCER98_RS02865 or BCER98_RS16570 | -
Methylglyoxal Synthase | Dihydroxyacetone phosphate => methylglyoxal + phosphate | cytosol | 4.2.3.3 | mgsA or mgsA | -
Lactoylglutathione Lyase | Reduced glutathione + methylglyoxal => (R)-S-lactoylglutathionate(1-) | cytosol | 4.4.1.5 | BCER98_RS03770 or BCER98_RS03770 | -
Pyrophosphate:acetate phosphotransferase | Acetate + Diphosphate => Acetyl phosphate + phosphate | cytosol | - | arcC or arcC | -

Genes: BCER98_RS05480, BCER98_RS04295, BCER98_RS11350, BCER98_RS07770, accA, accD, ilvB, ackA, rpe, BCER98_RS05255, odhB, BCER98_RS07755, BCER98_RS09915, BCER98_RS08485, BCER98_RS08395, adhP, deoC, BCER98_RS03770, BCER98_RS18165, BCER98_RS17615, BCER98_RS07790, BCER98_RS02865, BCER98_RS16570, mgsA, pflB, pflA, arcC, pta

Subsystem: Pyruvate metabolism